Organism: Streptomyces scopuliridis RB72. Proteins placed by automatic annotation (unreviewed entries).

Member: phosphoenolpyruvate carboxykinase (GTP) (EC 4.1.1.32). Genes: pckG (Y717_25045, A0A2T7T6M3)
  oxaloacetate + GTP = phosphoenolpyruvate + GDP + CO2 [RHEA:10388]
Member: fructose-bisphosphatase (EC 3.1.3.11). Genes: glpX (Y717_06620, A0A2T7TAG1)
  beta-D-fructose 1,6-bisphosphate + H2O = beta-D-fructose 6-phosphate + phosphate [RHEA:11064]
Member: glucose-6-phosphate isomerase (EC 5.3.1.9). Genes: pgi (Y717_25475, A0A2T7TCR2)
  alpha-D-glucose 6-phosphate = beta-D-fructose 6-phosphate [RHEA:11816]
Member: triose-phosphate isomerase (EC 5.3.1.1). Genes: tpiA (Y717_25495, A0A2T7TCQ5)
  D-glyceraldehyde 3-phosphate = dihydroxyacetone phosphate [RHEA:18585]

Pathway: gluconeogenesis (carbohydrate biosynthesis) in Streptomyces scopuliridis RB72.
